Menaquinone biosynthesis in Allosaccharopolyspora coralli E2A

Genome GCF_009664835.1 (Actinomycetota); 8 of 12 orthologous groups present.

- MenF, Isochorismate synthase (COG1169; EC 5.4.4.2): GIY23_RS20830 (WP_228717418.1, 419 aa)
  chorismate = isochorismate
- MenD, 2-succinyl-5-enolpyruvyl-6-hydroxy-3-cyclohexene-1-carboxylate synthase (COG1165; EC 2.2.1.9): GIY23_RS20835 (WP_154078210.1, 551 aa)
  isochorismate + 2-oxoglutarate + H(+) = 5-enolpyruvoyl-6-hydroxy-2-succinyl-cyclohex-3-ene-1-carboxylate + CO2
- MenH, 2-succinyl-6-hydroxy-2,4-cyclohexadiene-1-carboxylate synthase (COG0596; EC 4.2.99.20): GIY23_RS02495 (WP_154075182.1, 274 aa), GIY23_RS02765 (WP_228717511.1, 306 aa), GIY23_RS02860 (WP_154075244.1, 277 aa), GIY23_RS04575 (WP_154075512.1, 314 aa), GIY23_RS04590 (WP_228717546.1, 340 aa), GIY23_RS06220 (WP_228717573.1, 292 aa), GIY23_RS06630 (WP_222850251.1, 262 aa), GIY23_RS07205 (WP_187352057.1, 304 aa), GIY23_RS07215 (WP_154075941.1, 252 aa), GIY23_RS07400 (WP_228717593.1, 526 aa), GIY23_RS07605 (WP_228717598.1, 531 aa), GIY23_RS08430 (WP_154076141.1, 426 aa), GIY23_RS09985 (WP_187352084.1, 316 aa), GIY23_RS10115 (WP_154076419.1, 277 aa), GIY23_RS10845 (WP_154076546.1, 314 aa), GIY23_RS11090 (WP_187352097.1, 290 aa), GIY23_RS13070 (WP_154076910.1, 276 aa), GIY23_RS13335 (WP_228717272.1, 287 aa), GIY23_RS14130 (WP_154077092.1, 284 aa), GIY23_RS14310 (WP_154077120.1, 290 aa), GIY23_RS14800 (WP_154077195.1, 219 aa), GIY23_RS15205 (WP_154077265.1, 286 aa), GIY23_RS15385 (WP_154077297.1, 371 aa), GIY23_RS15650 (WP_154077339.1, 230 aa), GIY23_RS17065 (WP_154077580.1, 274 aa), GIY23_RS17690 (WP_154077684.1, 315 aa), GIY23_RS17770 (WP_154077695.1, 262 aa), GIY23_RS17965 (WP_154077729.1, 263 aa), GIY23_RS18125 (WP_154077759.1, 299 aa), GIY23_RS19955 (WP_154078055.1, 373 aa), GIY23_RS21110 (WP_228717422.1, 253 aa), GIY23_RS22405 (WP_228717454.1, 287 aa)
  5-enolpyruvoyl-6-hydroxy-2-succinyl-cyclohex-3-ene-1-carboxylate = (1R,6R)-6-hydroxy-2-succinyl-cyclohexa-2,4-diene-1-carboxylate + pyruvate
- MenE/FadK, O-succinylbenzoic acid-CoA ligase (COG0318; EC 6.2.1.26): GIY23_RS02470 (WP_228717505.1, 542 aa), GIY23_RS02790 (WP_228717512.1, 543 aa), GIY23_RS03145 (WP_154075292.1, 552 aa), GIY23_RS05125 (WP_154075600.1, 499 aa), GIY23_RS05295 (WP_154075631.1, 451 aa), GIY23_RS05760 (WP_228717569.1, 551 aa), GIY23_RS08280 (WP_154076115.1, 523 aa), GIY23_RS08785 (WP_154076195.1, 535 aa), GIY23_RS11960 (WP_154076730.1, 506 aa), GIY23_RS13255 (WP_154076944.1, 533 aa), GIY23_RS13265 (WP_154076946.1, 547 aa), GIY23_RS13280 (WP_154076949.1, 516 aa), GIY23_RS13320 (WP_154076956.1, 529 aa), GIY23_RS13695 (WP_154077018.1, 554 aa), GIY23_RS14120 (WP_154077091.1, 521 aa), GIY23_RS14175 (WP_222850162.1, 608 aa), GIY23_RS15135 (WP_154077251.1, 479 aa), GIY23_RS15920 (WP_154077382.1, 521 aa), GIY23_RS17070 (WP_154077581.1, 547 aa), GIY23_RS20845 (WP_228717419.1, 395 aa), GIY23_RS20980 (WP_154078234.1, 511 aa), GIY23_RS21020 (WP_154078240.1, 550 aa)
  2-succinylbenzoate + ATP + CoA = 2-succinylbenzoyl-CoA + AMP + diphosphate
- MenB, 1,4-dihydroxy-2-naphthoyl-CoA synthase (COG0447; EC 4.1.3.36): GIY23_RS20840 (WP_154078211.1, 307 aa)
  2-succinylbenzoyl-CoA + H(+) = 1,4-dihydroxy-2-naphthoyl-CoA + H2O
- FadM, 1,4-dihydroxy-2-naphthoyl-CoA hydrolase (COG0824; EC 3.1.2.28): GIY23_RS04100 (WP_154075439.1, 185 aa), GIY23_RS05950 (WP_154075740.1, 138 aa), GIY23_RS06115 (WP_154075767.1, 145 aa), GIY23_RS13565 (WP_154076996.1, 142 aa), GIY23_RS19565 (WP_228717400.1, 144 aa)
  1,4-dihydroxy-2-naphthoyl-CoA + H2O = 1,4-dihydroxy-2-naphthoate + CoA + H(+)
- MenA, 1,4-dihydroxy-2-naphthoate polyprenyltransferase (COG1575; EC 2.5.1.74): GIY23_RS20850 (WP_154078213.1, 292 aa)
  an all-trans-polyprenyl diphosphate + 1,4-dihydroxy-2-naphthoate + H(+) = a 2-demethylmenaquinol + CO2 + diphosphate
- Add, 6-amino-6-deoxyfutalosine deaminase (COG1816; EC 3.5.4.40): GIY23_RS11185 (WP_154076591.1, 352 aa), GIY23_RS12285 (WP_154076784.1, 377 aa), GIY23_RS19335 (WP_154077958.1, 362 aa)
  6-amino-6-deoxyfutalosine + H2O + H(+) = futalosine + NH4(+)
Not found in this genome: MenC (COG1441), MqnA (COG1427), MtnN (COG0775), MqnD (COG2107)
